Organism: Sphingomonas aracearum. Proteins placed by automatic annotation (unreviewed entries).

Sub-pathway: phosphatidylethanolamine from CDP-diacylglycerol
Step 2 of 2: phosphatidylserine decarboxylase (EC 4.1.1.65). Genes: psd (DVW87_01785, A0A369VZD6)
  a 1,2-diacyl-sn-glycero-3-phospho-L-serine + H(+) = a 1,2-diacyl-sn-glycero-3-phosphoethanolamine + CO2 [RHEA:20828]

Pathway: phosphatidylethanolamine biosynthesis (phospholipid metabolism) in Sphingomonas aracearum.
